Organism: Manihot esculenta
Source: MapMan bin assignment (MapMan store resource 540)

Genes assigned to this bin (7):
LOC110606735, LOC110607013, LOC110615272, LOC110615597, LOC110619452, LOC110619573, LOC110625382

MapMan bin: RNA biosynthesis > transcriptional regulation > C2C2 transcription factor superfamily > GATA trancription factor families > transcription factor (C-GATA)
Identifier: 15.5.1.3.2
Parent bin: RNA biosynthesis > transcriptional regulation > C2C2 transcription factor superfamily > GATA trancription factor families
